One subsystem of EMBL GEMs Streptomyces violens NRRL ISP 5597, a genome-scale metabolic model of Streptomyces violens NRRL ISP 5597: 89 reactions and 22 genes.
The model file names no subsystems; reactions are grouped by the subsystem or pathway that their identifiers have in BiGG, VMH, KEGG or MetaCyc, so a group may be only a fragment of its pathway.

1. 2-acyl-glycerophospho-ethanolamine acyltransferase (n-C12:0)
   2-Acyl-sn-glycero-3-phosphoethanolamine (n-C12:0) + ATP + Dodecanoate (n-C12:0) -> AMP + Phosphatidylethanolamine (didodecanoyl, n-C12:0) + Diphosphate  (cytosol)
   Genes: WP_030252954.1 or WP_030261581.1

2. 2-acyl-glycerophospho-ethanolamine acyltransferase (n-C14:0)
   2-Acyl-sn-glycero-3-phosphoethanolamine (n-C14:0) + ATP + Tetradecanoate (n-C14:0) -> AMP + Phosphatidylethanolamine (ditetradecanoyl, n-C14:0) + Diphosphate  (cytosol)
   Genes: WP_030252954.1 or WP_030261581.1

3. 2-acyl-glycerophospho-ethanolamine acyltransferase (n-C18:1)
   2-Acyl-sn-glycero-3-phosphoethanolamine (n-C18:1) + ATP + Octadecenoate (n-C18:1) -> AMP + Phosphatidylethanolamine (dioctadec-11-enoyl, n-C18:1) + Diphosphate  (cytosol)
   Genes: WP_030252954.1 or WP_030261581.1

4. 2-acyl-glycerophospho-glycerol acyltransferase (n-C12:0)
   2-Acyl-sn-glycero-3-phosphoglycerol (n-C12:0) + ATP + Dodecanoate (n-C12:0) -> AMP + Phosphatidylglycerol (didodecanoyl, n-C12:0) + Diphosphate  (cytosol)
   Genes: WP_030252954.1 or WP_030261581.1

5. 2-acyl-glycerophospho-glycerol acyltransferase (n-C14:0)
   2-Acyl-sn-glycero-3-phosphoglycerol (n-C14:0) + ATP + Tetradecanoate (n-C14:0) -> AMP + Phosphatidylglycerol (ditetradecanoyl, n-C14:0) + Diphosphate  (cytosol)
   Genes: WP_030252954.1 or WP_030261581.1

6. 2-acyl-glycerophospho-glycerol acyltransferase (n-C18:1)
   2-Acyl-sn-glycero-3-phosphoglycerol (n-C18:1) + ATP + Octadecenoate (n-C18:1) -> AMP + Phosphatidylglycerol (dioctadec-11-enoyl, n-C18:1) + Diphosphate  (cytosol)
   Genes: WP_030252954.1 or WP_030261581.1

7. Diacylglycerol kinase (n-C12:0)
   1,2-Diacyl-sn-glycerol (didodecanoyl, n-C12:0) + ATP -> ADP + H+ + 1,2-didodecanoyl-sn-glycerol 3-phosphate  (cytosol)
   Genes: WP_030264305.1

8. CDP-diacylglycerol synthetase (n-C12:0), EC 2.7.7.41
   CTP + H+ + 1,2-didodecanoyl-sn-glycerol 3-phosphate -> CDP-1,2-didodecanoylglycerol + Diphosphate  (cytosol)

9. Phosphatidylglycerol synthase (n-C12:0), EC 2.7.8.5
   CDP-1,2-didodecanoylglycerol + Glycerol 3-phosphate -> CMP + H+ + Phosphatidylglycerophosphate (didodecanoyl, n-C12:0)  (cytosol)

10. Diacylglycerol kinase (n-C14:0)
   1,2-Diacyl-sn-glycerol (ditetradecanoyl, n-C14:0) + ATP -> ADP + H+ + 1,2-ditetradecanoyl-sn-glycerol 3-phosphate  (cytosol)
   Genes: WP_030264305.1

11. CDP-diacylglycerol synthetase (n-C14:0), EC 2.7.7.41
   CTP + H+ + 1,2-ditetradecanoyl-sn-glycerol 3-phosphate -> CDP-1,2-ditetradecanoylglycerol + Diphosphate  (cytosol)

12. Phosphatidylglycerol synthase (n-C14:0)
   CDP-1,2-ditetradecanoylglycerol + Glycerol 3-phosphate -> CMP + H+ + Phosphatidylglycerophosphate (ditetradecanoyl, n-C14:0)  (cytosol)

13. Diacylglycerol kinase (n-C18:0)
   1,2-Diacyl-sn-glycerol (dioctadecanoyl, n-C18:0) + ATP -> ADP + H+ + 1,2-dioctadecanoyl-sn-glycerol 3-phosphate  (cytosol)
   Genes: WP_030264305.1

14. CDP-diacylglycerol synthetase (n-C18:0), EC 2.7.7.41
   CTP + H+ + 1,2-dioctadecanoyl-sn-glycerol 3-phosphate -> CDP-1,2-dioctadecanoylglycerol + Diphosphate  (cytosol)

15. Phosphatidylserine syntase (n-C18:0), EC 2.7.8.8
   CDP-1,2-dioctadecanoylglycerol + L-Serine -> CMP + H+ + Phosphatidylserine (dioctadecanoyl, n-C18:0)  (cytosol)

16. Phosphatidylserine decarboxylase (n-C18:0), EC 4.1.1.65
   H+ + Phosphatidylserine (dioctadecanoyl, n-C18:0) -> CO2 + Phosphatidylethanolamine (dioctadecanoyl, n-C18:0)  (cytosol)

17. Glycerophosphodiester phosphodiesterase (Glycerophosphoglycerol), EC 3.1.4.46
   Glycerophosphoglycerol + H2O -> Glycerol + Glycerol 3-phosphate + H+  (cytosol)
   Genes: WP_030251294.1 or WP_030264402.1

18. Glycerol-3-phosphate acyltransferase (C12:0), EC 2.3.1.15
   Dodecanoyl-ACP (n-C12:0ACP) + Glycerol 3-phosphate -> 1-dodecanoyl-sn-glycerol 3-phosphate + Acyl carrier protein  (cytosol)

19. 1-tetradecanoyl-sn-glycerol 3-phosphate O-acyltransferase (n-C12:0), EC 2.3.1.51
   1-dodecanoyl-sn-glycerol 3-phosphate + Dodecanoyl-ACP (n-C12:0ACP) -> Acyl carrier protein + 1,2-didodecanoyl-sn-glycerol 3-phosphate  (cytosol)
   Genes: WP_030262335.1 or WP_030266261.1

20. Glycerol-3-phosphate acyltransferase (C14:0), EC 2.3.1.15
   Glycerol 3-phosphate + Myristoyl-ACP (n-C14:0ACP) -> 1-tetradecanoyl-sn-glycerol 3-phosphate + Acyl carrier protein  (cytosol)

21. 1-tetradecanoyl-sn-glycerol 3-phosphate O-acyltransferase (n-C14:0), EC 2.3.1.51
   1-tetradecanoyl-sn-glycerol 3-phosphate + Myristoyl-ACP (n-C14:0ACP) -> Acyl carrier protein + 1,2-ditetradecanoyl-sn-glycerol 3-phosphate  (cytosol)
   Genes: WP_030262335.1

22. Glycerol-3-phosphate acyltransferase (C14:1), EC 2.3.1.15
   Glycerol 3-phosphate + Cis-tetradec-7-enoyl-[acyl-carrier protein] (n-C14:1) -> 1-tetradec-7-enoyl-sn-glycerol 3-phosphate + Acyl carrier protein  (cytosol)

23. 1-tetradec-7-enoyl-sn-glycerol 3-phosphate O-acyltransferase (n-C14:1), EC 2.3.1.51
   1-tetradec-7-enoyl-sn-glycerol 3-phosphate + Cis-tetradec-7-enoyl-[acyl-carrier protein] (n-C14:1) -> Acyl carrier protein + 1,2-ditetradec-7-enoyl-sn-glycerol 3-phosphate  (cytosol)
   Genes: WP_030262335.1

24. Phosphatidate phosphatase (n-C14:1)
   H2O + 1,2-ditetradec-7-enoyl-sn-glycerol 3-phosphate -> 1,2-Diacyl-sn-glycerol (ditetradec-7-enoyl, n-C14:1) + Phosphate  (cytosol)

25. Diacylglycerol kinase (n-C14:1)
   1,2-Diacyl-sn-glycerol (ditetradec-7-enoyl, n-C14:1) + ATP -> ADP + H+ + 1,2-ditetradec-7-enoyl-sn-glycerol 3-phosphate  (cytosol)
   Genes: WP_030264305.1

26. Glycerol-3-phosphate acyltransferase (C16:0), EC 2.3.1.15
   Glycerol 3-phosphate + Palmitoyl-ACP (n-C16:0ACP) -> 1-hexadecanoyl-sn-glycerol 3-phosphate + Acyl carrier protein  (cytosol)

27. 1-hexadecanoyl-sn-glycerol 3-phosphate O-acyltransferase (n-C16:0), EC 2.3.1.51
   1-hexadecanoyl-sn-glycerol 3-phosphate + Palmitoyl-ACP (n-C16:0ACP) -> Acyl carrier protein + 1,2-dihexadecanoyl-sn-glycerol 3-phosphate  (cytosol)
   Genes: WP_030257896.1 or WP_030262335.1 or WP_030266261.1 or WP_030266882.1

28. CDP-diacylglycerol synthetase (n-C16:0), EC 2.7.7.41
   CTP + H+ + 1,2-dihexadecanoyl-sn-glycerol 3-phosphate -> CDP-1,2-dihexadecanoylglycerol + Diphosphate  (cytosol)
   Genes: WP_030266527.1

29. CDPPT160
   CDP-1,2-dihexadecanoylglycerol + Myo-Inositol -> CMP + H+ + Phosphatidyl 1D myo inositol  (cytosol)
   Genes: WP_030251697.1

30. Phosphatidylglycerol synthase (n-C16:0), EC 2.7.8.5
   CDP-1,2-dihexadecanoylglycerol + Glycerol 3-phosphate -> CMP + H+ + Phosphatidylglycerophosphate (dihexadecanoyl, n-C16:0)  (cytosol)
   Genes: WP_030260608.1 or WP_030263923.1

31. Phosphatidylserine syntase (n-C16:0), EC 2.7.8.8
   CDP-1,2-dihexadecanoylglycerol + L-Serine -> CMP + H+ + Phosphatidylserine (dihexadecanoyl, n-C16:0)  (cytosol)

32. Phosphatidylserine decarboxylase (n-C16:0), EC 4.1.1.65
   H+ + Phosphatidylserine (dihexadecanoyl, n-C16:0) -> CO2 + Phosphatidylethanolamine (dihexadecanoyl, n-C16:0)  (cytosol)

33. Phosphatidate phosphatase (n-C16:0), EC 3.1.3.4
   H2O + 1,2-dihexadecanoyl-sn-glycerol 3-phosphate -> 1,2-Diacyl-sn-glycerol (dihexadecanoyl, n-C16:0) + Phosphate  (cytosol)
   Genes: WP_030262494.1

34. Diacylglycerol kinase (n-C16:0), EC 2.7.1.107
   1,2-Diacyl-sn-glycerol (dihexadecanoyl, n-C16:0) + ATP -> ADP + H+ + 1,2-dihexadecanoyl-sn-glycerol 3-phosphate  (cytosol)
   Genes: WP_030258215.1 or WP_030264305.1

35. Glycerol-3-phosphate acyltransferase (C16:1), EC 2.3.1.15
   Glycerol 3-phosphate + Cis-hexadec-9-enoyl-[acyl-carrier protein] (n-C16:1) -> 1-hexadec-9-enoyl-sn-glycerol 3-phosphate + Acyl carrier protein  (cytosol)

36. 1-hexadec-7-enoyl-sn-glycerol 3-phosphate O-acyltransferase (n-C16:1), EC 2.3.1.51
   1-hexadec-9-enoyl-sn-glycerol 3-phosphate + Cis-hexadec-9-enoyl-[acyl-carrier protein] (n-C16:1) -> Acyl carrier protein + 1,2-dihexadec-9-enoyl-sn-glycerol 3-phosphate  (cytosol)
   Genes: WP_030262335.1 or WP_030266261.1 or WP_030266882.1

37. Phosphatidate phosphatase (n-C16:1)
   H2O + 1,2-dihexadec-9-enoyl-sn-glycerol 3-phosphate -> 1,2-Diacyl-sn-glycerol (dihexadec-9-enoyl, n-C16:1) + Phosphate  (cytosol)

38. Diacylglycerol kinase (n-C16:1)
   1,2-Diacyl-sn-glycerol (dihexadec-9-enoyl, n-C16:1) + ATP -> ADP + H+ + 1,2-dihexadec-9-enoyl-sn-glycerol 3-phosphate  (cytosol)
   Genes: WP_030264305.1

39. Glycerol-3-phosphate acyltransferase (C18:0), EC 2.3.1.15
   Glycerol 3-phosphate + Octadecanoyl-ACP (n-C18:0ACP) -> 1-octadecanoyl-sn-glycerol 3-phosphate + Acyl carrier protein  (cytosol)

40. 1-octadecanoyl-sn-glycerol 3-phosphate O-acyltransferase (n-C18:0), EC 2.3.1.51
   1-octadecanoyl-sn-glycerol 3-phosphate + Octadecanoyl-ACP (n-C18:0ACP) -> Acyl carrier protein + 1,2-dioctadecanoyl-sn-glycerol 3-phosphate  (cytosol)
   Genes: WP_030262335.1 or WP_030266261.1 or WP_030266882.1

41. Glycerol-3-phosphate acyltransferase (C18:1), EC 2.3.1.15
   Glycerol 3-phosphate + Cis-octadec-11-enoyl-[acyl-carrier protein] (n-C18:1) -> 1-octadec-11-enoyl-sn-glycerol 3-phosphate + Acyl carrier protein  (cytosol)

42. 1-octadec-7-enoyl-sn-glycerol 3-phosphate O-acyltransferase (n-C18:1), EC 2.3.1.51
   1-octadec-11-enoyl-sn-glycerol 3-phosphate + Cis-octadec-11-enoyl-[acyl-carrier protein] (n-C18:1) -> Acyl carrier protein + 1,2-dioctadec-11-enoyl-sn-glycerol 3-phosphate  (cytosol)
   Genes: WP_030262335.1 or WP_030266261.1 or WP_030266882.1

43. Phosphatidate phosphatase (n-C18:1)
   H2O + 1,2-dioctadec-11-enoyl-sn-glycerol 3-phosphate -> 1,2-Diacyl-sn-glycerol (dioctadec-11-enoyl, n-C18:1) + Phosphate  (cytosol)

44. Diacylglycerol kinase (n-C18:1)
   1,2-Diacyl-sn-glycerol (dioctadec-11-enoyl, n-C18:1) + ATP -> ADP + H+ + 1,2-dioctadec-11-enoyl-sn-glycerol 3-phosphate  (cytosol)
   Genes: WP_030264305.1

45. Glycerol-3-phosphate dehydrogenase (NAD), EC 1.1.1.94
   Glycerol 3-phosphate + NAD+ <-> Dihydroxyacetone phosphate + H+ + NADH  (cytosol)
   Genes: WP_030258926.1 or WP_030262976.1 or WP_030267028.1

46. Lysophospholipase L2 (2-acylglycerophosphotidate, n-C14:1), EC 3.1.1.5
   2-tetradec-7-enoyl-sn-glycerol 3-phosphate + H2O -> Glycerol 3-phosphate + 2 H+ + Tetradecenoate (n-C14:1)  (cytosol)

47. 2-acyl-glycerophospho-ethanolamine acyltransferase (n-C14:1)
   2-Acyl-sn-glycero-3-phosphoethanolamine (n-C14:1) + ATP + Tetradecenoate (n-C14:1) -> AMP + Phosphatidylethanolamine (ditetradec-7-enoyl, n-C14:1) + Diphosphate  (cytosol)
   Genes: WP_030252954.1 or WP_030261581.1

48. 2-acyl-glycerophospho-glycerol acyltransferase (n-C14:1)
   2-Acyl-sn-glycero-3-phosphoglycerol (n-C14:1) + ATP + Tetradecenoate (n-C14:1) -> AMP + Phosphatidylglycerol (ditetradec-7-enoyl, n-C14:1) + Diphosphate  (cytosol)
   Genes: WP_030252954.1 or WP_030261581.1

49. Lysophospholipase L2 (2-acylglycerophosphotidate, n-C16:1)
   2-hexadec-9-enoyl-sn-glycerol 3-phosphate + H2O -> Glycerol 3-phosphate + 2 H+ + Hexadecenoate (n-C16:1)  (cytosol)

50. 2-acyl-glycerophospho-ethanolamine acyltransferase (n-C16:1)
   2-Acyl-sn-glycero-3-phosphoethanolamine (n-C16:1) + ATP + Hexadecenoate (n-C16:1) -> AMP + Phosphatidylethanolamine (dihexadec-9enoyl, n-C16:1) + Diphosphate  (cytosol)
   Genes: WP_030252954.1 or WP_030261581.1

51. 2-acyl-glycerophospho-glycerol acyltransferase (n-C16:1)
   2-Acyl-sn-glycero-3-phosphoglycerol (n-C16:1) + ATP + Hexadecenoate (n-C16:1) -> AMP + Phosphatidylglycerol (dihexadec-9-enoyl, n-C16:1) + Diphosphate  (cytosol)
   Genes: WP_030252954.1 or WP_030261581.1

52. Lysophospholipase L2 (2-acylglycerophosphoethanolamine, n-C16:0), EC 3.1.1.5
   2-Acyl-sn-glycero-3-phosphoethanolamine (n-C16:0) + H2O -> Sn-Glycero-3-phosphoethanolamine + H+ + Hexadecanoate (n-C16:0)  (cytosol)
   Genes: WP_030253313.1

53. Glycerophosphodiester phosphodiesterase (Glycerophosphoethanolamine), EC 3.1.4.46
   Sn-Glycero-3-phosphoethanolamine + H2O -> Ethanolamine + Glycerol 3-phosphate + H+  (cytosol)
   Genes: WP_030251294.1 or WP_030251777.1 or WP_030261433.1 or WP_030264402.1 or WP_078600545.1

54. 2-acyl-glycerophospho-ethanolamine acyltransferase (n-C16:0), EC 2.3.1.40
   2-Acyl-sn-glycero-3-phosphoethanolamine (n-C16:0) + ATP + Hexadecanoate (n-C16:0) -> AMP + Phosphatidylethanolamine (dihexadecanoyl, n-C16:0) + Diphosphate  (cytosol)
   Genes: WP_030252954.1 or WP_030261581.1

55. 2-acyl-glycerophospho-glycerol acyltransferase (n-C16:0)
   2-Acyl-sn-glycero-3-phosphoglycerol (n-C16:0) + ATP + Hexadecanoate (n-C16:0) -> AMP + Phosphatidylglycerol (dihexadecanoyl, n-C16:0) + Diphosphate  (cytosol)
   Genes: WP_030252954.1 or WP_030261581.1

56. Lysophospholipase L2 (2-acylglycerophosphoethanolamine, n-C18:0), EC 3.1.1.5
   2-Acyl-sn-glycero-3-phosphoethanolamine (n-C18:0) + H2O -> Sn-Glycero-3-phosphoethanolamine + H+ + Octadecanoate (n-C18:0)  (cytosol)
   Genes: WP_030253313.1

57. 2-acyl-glycerophospho-ethanolamine acyltransferase (n-C18:0), EC 2.3.1.40
   2-Acyl-sn-glycero-3-phosphoethanolamine (n-C18:0) + ATP + Octadecanoate (n-C18:0) -> AMP + Phosphatidylethanolamine (dioctadecanoyl, n-C18:0) + Diphosphate  (cytosol)
   Genes: WP_030252954.1 or WP_030261581.1

58. 2-acyl-glycerophospho-glycerol acyltransferase (n-C18:0)
   2-Acyl-sn-glycero-3-phosphoglycerol (n-C18:0) + ATP + Octadecanoate (n-C18:0) -> AMP + Phosphatidylglycerol (dioctadecanoyl, n-C18:0) + Diphosphate  (cytosol)
   Genes: WP_030252954.1 or WP_030261581.1

59. Phosphatidate phosphatase (periplasmic, n-C12:0)
   H2O + 1,2-didodecanoyl-sn-glycerol 3-phosphate -> 1,2-Diacyl-sn-glycerol (didodecanoyl, n-C12:0) + Phosphate  (periplasm)

60. Phosphatidate phosphatase (periplasmic, n-C14:0)
   H2O + 1,2-ditetradecanoyl-sn-glycerol 3-phosphate -> 1,2-Diacyl-sn-glycerol (ditetradecanoyl, n-C14:0) + Phosphate  (periplasm)

61. Phosphatidate phosphatase (periplasmic, n-C18:0)
   H2O + 1,2-dioctadecanoyl-sn-glycerol 3-phosphate -> 1,2-Diacyl-sn-glycerol (dioctadecanoyl, n-C18:0) + Phosphate  (periplasm)

62. Phosphatidylglycerol phosphate phosphatase (periplasm, n-C14:0), EC 3.1.3.27
   H2O + Phosphatidylglycerophosphate (didodecanoyl, n-C12:0) -> Phosphatidylglycerol (didodecanoyl, n-C12:0) + Phosphate  (periplasm)

63. Phospholipase A1 (phosphatidylglycerol, n-C12:0) (periplasm)
   H2O + Phosphatidylglycerol (didodecanoyl, n-C12:0) -> 2-Acyl-sn-glycero-3-phosphoglycerol (n-C12:0) + Dodecanoate (n-C12:0) + H+  (periplasm)

64. Phospholipase A2 (phosphatidylglycerol, n-C12:0) (periplasm)
   H2O + Phosphatidylglycerol (didodecanoyl, n-C12:0) -> 1-Acyl-sn-glycero-3-phosphoglycerol (n-C12:0) + Dodecanoate (n-C12:0) + H+  (periplasm)

65. Lysophospholipase L1 (2-acylglycerophosphoglycerol, n-C12:0) (periplasm)
   1-Acyl-sn-glycero-3-phosphoglycerol (n-C12:0) + H2O -> Dodecanoate (n-C12:0) + Glycerophosphoglycerol + H+  (periplasm)

66. Phosphatidylglycerol phosphate phosphatase (periplasm, n-C14:0)
   H2O + Phosphatidylglycerophosphate (ditetradecanoyl, n-C14:0) -> Phosphatidylglycerol (ditetradecanoyl, n-C14:0) + Phosphate  (periplasm)

67. Phospholipase A1 (phosphatidylglycerol, n-C14:0) (periplasm)
   H2O + Phosphatidylglycerol (ditetradecanoyl, n-C14:0) -> 2-Acyl-sn-glycero-3-phosphoglycerol (n-C14:0) + H+ + Tetradecanoate (n-C14:0)  (periplasm)

68. Phospholipase A2 (phosphatidylglycerol, n-C14:0) (periplasm)
   H2O + Phosphatidylglycerol (ditetradecanoyl, n-C14:0) -> 1-Acyl-sn-glycero-3-phosphoglycerol (n-C14:0) + H+ + Tetradecanoate (n-C14:0)  (periplasm)

69. Lysophospholipase L1 (2-acylglycerophosphoglycerol, n-C14:0) (periplasm)
   1-Acyl-sn-glycero-3-phosphoglycerol (n-C14:0) + H2O -> Glycerophosphoglycerol + H+ + Tetradecanoate (n-C14:0)  (periplasm)

70. Phosphatidylglycerol phosphate phosphatase (periplasm, n-C16:0), EC 3.1.3.27
   H2O + Phosphatidylglycerophosphate (dihexadecanoyl, n-C16:0) -> Phosphatidylglycerol (dihexadecanoyl, n-C16:0) + Phosphate  (periplasm)

71. Cardiolipin synthase (periplasmic, n-C16:0)
   2 Phosphatidylglycerol (dihexadecanoyl, n-C16:0) <-> Cardiolipin (tetrahexadecanoyl, n-C16:0) + Glycerol  (periplasm)

72. Cardiolipin hydrolase (periplasm, n-C16:0)
   Cardiolipin (tetrahexadecanoyl, n-C16:0) + H2O -> H+ + 1,2-dihexadecanoyl-sn-glycerol 3-phosphate + Phosphatidylglycerol (dihexadecanoyl, n-C16:0)  (periplasm)

73. Phosphatidate phosphatase (periplasmic, n-C16:0), EC 3.1.3.4
   H2O + 1,2-dihexadecanoyl-sn-glycerol 3-phosphate -> 1,2-Diacyl-sn-glycerol (dihexadecanoyl, n-C16:0) + Phosphate  (periplasm)

74. Phospholipase A1 (phosphatidylglycerol, n-C16:0) (periplasm)
   H2O + Phosphatidylglycerol (dihexadecanoyl, n-C16:0) -> 2-Acyl-sn-glycero-3-phosphoglycerol (n-C16:0) + H+ + Hexadecanoate (n-C16:0)  (periplasm)

75. Phospholipase A1 (phosphatidate, n-C14:1) (periplasm), EC 3.1.1.32
   H2O + 1,2-ditetradec-7-enoyl-sn-glycerol 3-phosphate -> 2-tetradec-7-enoyl-sn-glycerol 3-phosphate + Tetradecenoate (n-C14:1)  (periplasm)

76. Phospholipase A1 (phosphatidate, n-C16:1) (periplasm)
   H2O + 1,2-dihexadec-9-enoyl-sn-glycerol 3-phosphate -> 2-hexadec-9-enoyl-sn-glycerol 3-phosphate + Hexadecenoate (n-C16:1)  (periplasm)

77. Phospholipase A1 (phosphatidylethanolamine, n-C12:0) (periplasm)
   H2O + Phosphatidylethanolamine (didodecanoyl, n-C12:0) -> 2-Acyl-sn-glycero-3-phosphoethanolamine (n-C12:0) + Dodecanoate (n-C12:0) + H+  (periplasm)

78. Phospholipase A1 (phosphatidylethanolamine, n-C14:0) (periplasm)
   H2O + Phosphatidylethanolamine (ditetradecanoyl, n-C14:0) -> 2-Acyl-sn-glycero-3-phosphoethanolamine (n-C14:0) + H+ + Tetradecanoate (n-C14:0)  (periplasm)

79. Phospholipase A1 (phosphatidylethanolamine, n-C14:1) (periplasm)
   H2O + Phosphatidylethanolamine (ditetradec-7-enoyl, n-C14:1) -> 2-Acyl-sn-glycero-3-phosphoethanolamine (n-C14:1) + H+ + Tetradecenoate (n-C14:1)  (periplasm)

80. Phospholipase A1 (phosphatidylethanolamine, n-C16:0) (periplasm), EC 3.1.1.32
   H2O + Phosphatidylethanolamine (dihexadecanoyl, n-C16:0) -> 2-Acyl-sn-glycero-3-phosphoethanolamine (n-C16:0) + H+ + Hexadecanoate (n-C16:0)  (periplasm)

81. Phospholipase A1 (phosphatidylethanolamine, n-C16:1) (periplasm)
   H2O + Phosphatidylethanolamine (dihexadec-9enoyl, n-C16:1) -> 2-Acyl-sn-glycero-3-phosphoethanolamine (n-C16:1) + H+ + Hexadecenoate (n-C16:1)  (periplasm)

82. Phospholipase A1 (phosphatidylethanolamine, n-C18:0) (periplasm), EC 3.1.1.32
   H2O + Phosphatidylethanolamine (dioctadecanoyl, n-C18:0) -> 2-Acyl-sn-glycero-3-phosphoethanolamine (n-C18:0) + H+ + Octadecanoate (n-C18:0)  (periplasm)

83. Phospholipase A1 (phosphatidylethanolamine, n-C18:1) (periplasm)
   H2O + Phosphatidylethanolamine (dioctadec-11-enoyl, n-C18:1) -> 2-Acyl-sn-glycero-3-phosphoethanolamine (n-C18:1) + H+ + Octadecenoate (n-C18:1)  (periplasm)

84. Phospholipase A1 (phosphatidylglycerol, n-C14:1) (periplasm)
   H2O + Phosphatidylglycerol (ditetradec-7-enoyl, n-C14:1) -> 2-Acyl-sn-glycero-3-phosphoglycerol (n-C14:1) + H+ + Tetradecenoate (n-C14:1)  (periplasm)

85. Phospholipase A1 (phosphatidylglycerol, n-C16:1) (periplasm)
   H2O + Phosphatidylglycerol (dihexadec-9-enoyl, n-C16:1) -> 2-Acyl-sn-glycero-3-phosphoglycerol (n-C16:1) + H+ + Hexadecenoate (n-C16:1)  (periplasm)

86. Phospholipase A1 (phosphatidylglycerol, n-C18:0) (periplasm)
   H2O + Phosphatidylglycerol (dioctadecanoyl, n-C18:0) -> 2-Acyl-sn-glycero-3-phosphoglycerol (n-C18:0) + H+ + Octadecanoate (n-C18:0)  (periplasm)

87. Phospholipase A1 (phosphatidylglycerol, n-C18:1) (periplasm)
   H2O + Phosphatidylglycerol (dioctadec-11-enoyl, n-C18:1) -> 2-Acyl-sn-glycero-3-phosphoglycerol (n-C18:1) + H+ + Octadecenoate (n-C18:1)  (periplasm)

88. Phospholipase A2 (phosphatidate, n-C18:1) (periplasm)
   H2O + 1,2-dioctadec-11-enoyl-sn-glycerol 3-phosphate -> 1-octadec-11-enoyl-sn-glycerol 3-phosphate + H+ + Octadecenoate (n-C18:1)  (periplasm)

89. Lysophospholipase L1 (2-acylglycerophosphotidate, n-C18:1) (periplasm)
   1-octadec-11-enoyl-sn-glycerol 3-phosphate + H2O -> Glycerol 3-phosphate + H+ + Octadecenoate (n-C18:1)  (periplasm)

Subsystem: Glycerophospholipid metabolism